Peptidoglycan biosynthesis in Paralteromonas sediminis

Class: Cell wall biogenesis. Proteins placed by automatic annotation (unreviewed entries).

Member: D-alanine--D-alanine ligase (EC 6.3.2.4). Genes: ddl (DRW07_00605, A0A3N5ZD91)
  2 D-alanine + ATP = D-alanyl-D-alanine + ADP + phosphate + H(+) [RHEA:11224]
Member: UDP-N-acetylmuramate dehydrogenase (EC 1.3.1.98). Genes: murB (DRW07_00115, A0A3N5ZD49)
  UDP-N-acetyl-alpha-D-muramate + NADP(+) = UDP-N-acetyl-3-O-(1-carboxyvinyl)-alpha-D-glucosamine + NADPH + H(+) [RHEA:12248]
Member: UDP-N-acetylmuramoyl-L-alanine--D-glutamate ligase (EC 6.3.2.9). Genes: murD (DRW07_00585, A0A3N5ZA57)
  UDP-N-acetyl-alpha-D-muramoyl-L-alanine + D-glutamate + ATP = UDP-N-acetyl-alpha-D-muramoyl-L-alanyl-D-glutamate + ADP + phosphate + H(+) [RHEA:16429]
Member: UDP-N-acetylglucosamine 1-carboxyvinyltransferase (EC 2.5.1.7). Genes: murA (DRW07_01255, A0A3N5Y3W2)
  phosphoenolpyruvate + UDP-N-acetyl-alpha-D-glucosamine = UDP-N-acetyl-3-O-(1-carboxyvinyl)-alpha-D-glucosamine + phosphate [RHEA:18681]
Member: UDP-N-acetylmuramate--L-alanine ligase (EC 6.3.2.8). Genes: murC (DRW07_00600, A0A3N5Y287)
  UDP-N-acetyl-alpha-D-muramate + L-alanine + ATP = UDP-N-acetyl-alpha-D-muramoyl-L-alanine + ADP + phosphate + H(+) [RHEA:23372]
Member: peptidoglycan glycosyltransferase (EC 2.4.99.28). Genes: mrcB (DRW07_09920, A0A3N5XZC3), DRW07_09735 (A0A3N5Y1I1), rodA (DRW07_05140, A0A3N5Y536), ftsW (DRW07_00590, A0A3N5YE72)
  [GlcNAc-(1->4)-Mur2Ac(oyl-L-Ala-gamma-D-Glu-L-Lys-D-Ala-D-Ala)](n)-di-trans,octa-cis-undecaprenyl diphosphate + beta-D-GlcNAc-(1->4)-Mur2Ac(oyl-L-Ala-gamma-D-Glu-L-Lys-D-Ala-D-Ala)-di-trans,octa-cis-undecaprenyl diphosphate = [GlcNAc-(1->4)-Mur2Ac(oyl-L-Ala-gamma-D-Glu-L-Lys-D-Ala-D-Ala)](n+1)-di-trans,octa-cis-undecaprenyl diphosphate + di-trans,octa-cis-undecaprenyl diphosphate + H(+) [RHEA:23708]
Member: UDP-N-acetylmuramoyl-tripeptide--D-alanyl-D-alanine ligase (EC 6.3.2.10). Genes: murF (DRW07_00575, A0A3N5Y2I9)
  D-alanyl-D-alanine + UDP-N-acetyl-alpha-D-muramoyl-L-alanyl-gamma-D-glutamyl-meso-2,6-diaminopimelate + ATP = UDP-N-acetyl-alpha-D-muramoyl-L-alanyl-gamma-D-glutamyl-meso-2,6-diaminopimeloyl-D-alanyl-D-alanine + ADP + phosphate + H(+) [RHEA:28374]
Member: phospho-N-acetylmuramoyl-pentapeptide-transferase (EC 2.7.8.13). Genes: mraY (DRW07_00580, A0A3N5Y4B1)
  UDP-N-acetyl-alpha-D-muramoyl-L-alanyl-gamma-D-glutamyl-meso-2,6-diaminopimeloyl-D-alanyl-D-alanine + di-trans,octa-cis-undecaprenyl phosphate = di-trans,octa-cis-undecaprenyl diphospho-N-acetyl-alpha-D-muramoyl-L-alanyl-D-glutamyl-meso-2,6-diaminopimeloyl-D-alanyl-D-alanine + UMP [RHEA:28386]
Member: undecaprenyldiphospho-muramoylpentapeptide beta-N-acetylglucosaminyltransferase (EC 2.4.1.227). Genes: murG (DRW07_00595, A0A3N5Y4U3)
  di-trans,octa-cis-undecaprenyl diphospho-N-acetyl-alpha-D-muramoyl-L-alanyl-D-glutamyl-meso-2,6-diaminopimeloyl-D-alanyl-D-alanine + UDP-N-acetyl-alpha-D-glucosamine = di-trans,octa-cis-undecaprenyl diphospho-[N-acetyl-alpha-D-glucosaminyl-(1->4)]-N-acetyl-alpha-D-muramoyl-L-alanyl-D-glutamyl-meso-2,6-diaminopimeloyl-D-alanyl-D-alanine + UDP + H(+) [RHEA:31227]
Other members. Genes: ftsI (DRW07_00565, A0A3N5Y3N3), murJ (DRW07_12450, A0A3N5Y5T0), DRW07_05130 (A0A3N5Y6A9), murE (DRW07_00570, A0A3N5YPV3), mrdA (DRW07_05145, A0A3N5YR16)
